Nitrogen metabolism in Suttonella ornithocola CCUG 49457
Subsystem of EMBL GEMs Suttonella ornithocola CCUG 49457, a genome-scale metabolic model of Suttonella ornithocola CCUG 49457. It holds 4 reactions and 3 genes.
The model file names no subsystems; reactions are grouped by the subsystem or pathway that their identifiers have in BiGG, VMH, KEGG or MetaCyc, so a group may be only a fragment of its pathway.

reaction | equation | compartment | EC | gene rule | PMID
ALLTN: Allantoinase | Allantoin + H2O → Allantoate + H+ | cytosol | 3.5.2.5 | WP_072577383.1 | -
CBMKr: Carbamate kinase | ATP + CO2 + Ammonium ⇌ ADP + Carbamoyl phosphate + 2 H+ | cytosol | 2.7.2.2 | WP_072577382.1 | -
NORZpp: Nitric Oxide reductase (cytochrome b) periplasmic | Menaquinol 8 [cytosol] + 2 Nitric oxide [periplasm] → Menaquinone 8 [cytosol] + H2O [periplasm] + Nitrous oxide [periplasm] | several | - | WP_072576052.1 | -
UGLYCH: Ureidoglycolate hydrolase | 2 H+ + H2O + (-)-Ureidoglycolate → CO2 + Glyoxylate + 2 Ammonium | cytosol | 3.5.3.19 | - | -